A KEGG organism pathway
Organism: Aquifex aeolicus (Prokaryotes > Bacteria > Aquificota > Aquifex)
Genes are placed on KEGG's reference pathway by orthology. The organism may not use every step.

Reaction sequence 1 (genes listed for only part of it):
1. 3-Phospho-D-glycerate => 3-Phosphonooxypyruvate. 3-Phospho-D-glycerate + NAD+ <=> 3-Phosphonooxypyruvate + NADH + H+ (R01513, EC 1.1.1.95). Catalysed by D-3-phosphoglycerate dehydrogenase / 2-oxoglutarate reductase: serA (aq_1905).
2. 3-Phosphonooxypyruvate => O-Phospho-L-serine. Reaction R04173. No gene is listed for this step.
3. O-Phospho-L-serine => L-Serine. O-Phospho-L-serine + H2O <=> L-Serine + Orthophosphate (R00582, EC 3.1.3.3). Catalysed by phosphoserine phosphatase: gpmA (aq_1744), pgmA (aq_1990).

Reaction sequence 2 (genes listed for only part of it):
1. D-Ribulose 5-phosphate + Formaldehyde => D-arabino-Hex-3-ulose 6-phosphate. Reaction R05338. No gene is listed for this step.
2. D-arabino-Hex-3-ulose 6-phosphate => D-Fructose 6-phosphate. Reaction R05339. No gene is listed for this step.
3. D-Fructose 6-phosphate => D-Fructose 1,6-bisphosphate. ATP + D-Fructose 6-phosphate <=> ADP + D-Fructose 1,6-bisphosphate (R00756, EC 2.7.1.11). Catalysed by 6-phosphofructokinase 1: pfkA (aq_1708).
4. D-Fructose 1,6-bisphosphate <=> D-Glyceraldehyde 3-phosphate. D-Fructose 1,6-bisphosphate <=> Glycerone phosphate + D-Glyceraldehyde 3-phosphate (R01068, EC 4.1.2.13). Catalysed by fructose 1,6-bisphosphate aldolase/phosphatase: aq_1790; fructose-bisphosphate aldolase, class II: fba (aq_1390); fructose-bisphosphate aldolase / 2-amino-3,7-dideoxy-D-threo-hept-6-ulosonate synthase: aq_1554.

Further reactions:
  Glycine => L-Serine. 5,10-Methylenetetrahydrofolate + Glycine + H2O <=> Tetrahydrofolate + L-Serine (R00945, EC 2.1.2.1). Catalysed by glycine hydroxymethyltransferase: glyA (aq_479).
  2-Phospho-D-glycerate <=> Phosphoenolpyruvate. 2-Phospho-D-glycerate <=> Phosphoenolpyruvate + H2O (R00658, EC 4.2.1.11). Catalysed by enolase 1/2/3: eno (aq_484).
  Oxaloacetate => (S)-Malate. (S)-Malate + NAD+ <=> Oxaloacetate + NADH + H+ (R00342, EC 1.1.1.37). Catalysed by malate dehydrogenase: mdh2 (aq_1665), mdh1 (aq_1782).
  (2R)-3-Sulfolactate => 3-Sulfopyruvate. (2R)-3-Sulfolactate + NAD+ <=> 3-Sulfopyruvate + NADH + H+ (R07136, EC 1.1.1.37). Catalysed by malate dehydrogenase: mdh2, mdh1.
  D-Fructose 1,6-bisphosphate => D-Fructose 6-phosphate. D-Fructose 1,6-bisphosphate + H2O <=> D-Fructose 6-phosphate + Orthophosphate (R00762, EC 3.1.3.11). Catalysed by fructose 1,6-bisphosphate aldolase/phosphatase: aq_1790.
  L-Serine => 5,10-Methylenetetrahydromethanopterin. L-Serine + 5,6,7,8-Tetrahydromethanopterin <=> 5,10-Methylenetetrahydromethanopterin + Glycine + H2O (R09099, EC 2.1.2.1). Catalysed by glycine hydroxymethyltransferase: glyA.
  2-Phospho-D-glycerate <=> 3-Phospho-D-glycerate (R01518, EC 5.4.2.12). Catalysed by 2,3-bisphosphoglycerate-independent phosphoglycerate mutase: bcpC (aq_542).
  Formate => CO2. Formate + NAD+ <=> H+ + CO2 + NADH (R00519, EC 1.17.1.9). Catalysed by formate dehydrogenase major subunit: fdoG (aq_1039); formate dehydrogenase iron-sulfur subunit: fdoH (aq_1046); formate dehydrogenase subunit gamma: fdoI (aq_1049).
  Acetyl-CoA => Pyruvate. 2 Reduced ferredoxin + Acetyl-CoA + CO2 + 2 H+ <=> 2 Oxidized ferredoxin + Pyruvate + CoA (R01196, EC 1.2.7.1). Catalysed by pyruvate ferredoxin oxidoreductase alpha subunit: forA2 (aq_1167), forA1 (aq_1195); pyruvate ferredoxin oxidoreductase beta subunit: forB2 (aq_1168), forB1 (aq_1196); pyruvate ferredoxin oxidoreductase delta subunit: fdx2 (aq_1171a); pyruvate ferredoxin oxidoreductase gamma subunit: forG2 (aq_1169), forG1 (aq_1200).
  Pyruvate => Phosphoenolpyruvate. ATP + Pyruvate + H2O <=> AMP + Phosphoenolpyruvate + Orthophosphate (R00199, EC 2.7.9.2). Catalysed by pyruvate, water dikinase: ppsA (aq_2142).

Name of this pathway: Methane metabolism - Aquifex aeolicus
KEGG pathway aae00680
Class: Metabolism > Energy metabolism
